Organism: Erigeron canadensis
Source: MapMan bin assignment (PLAZA 5.0)

Genes assigned to this bin (6):
ECA240G0040, ECA246G5210, ECA240G0579, ECA246G3245, ECA240G1345, ECA240G0751

MapMan bin: Secondary metabolism > terpenoids > methylerythritol phosphate (MEP) pathway > 1-deoxy-D-xylulose 5-phosphate synthase (DXS)
Identifier: 9.1.2.2
Parent bin: Secondary metabolism > terpenoids > methylerythritol phosphate (MEP) pathway
